Organism: Klebsiella pneumoniae IS43. Proteins placed by automatic annotation (unreviewed entries).

Other members. Genes: W1DU22, mdoC (W1DXV6)

Pathway: osmoregulated periplasmic glucan (OPG) biosynthesis (glycan metabolism) in Klebsiella pneumoniae IS43.
